O-Antigen nucleotide sugar biosynthesis - Photobacterium gaetbulicola
KEGG pathway pgb00541
Organism: Photobacterium gaetbulicola (Prokaryotes > Bacteria > other Gammaproteobacteria > Photobacterium)
Genes are placed on KEGG's reference pathway by orthology. The organism may not use every step.
Class: Metabolism > Glycan biosynthesis and metabolism

## ADP-LDmanHep biosynthesis, sedoheptulose-7P => ADP-LDmanHep (module M00064, complete in this genome)
1. Sedoheptulose 7-phosphate <=> D-glycero-beta-D-manno-Heptose 7-phosphate (R05645, EC 5.3.1.28). Catalysed by D-sedoheptulose 7-phosphate isomerase: H744_1c0467, H744_2c0977, H744_2c2397.
2. D-glycero-beta-D-manno-Heptose 7-phosphate => D-glycero-beta-D-manno-Heptose 1,7-bisphosphate. ATP + D-glycero-beta-D-manno-Heptose 7-phosphate <=> ADP + D-glycero-beta-D-manno-Heptose 1,7-bisphosphate (R05646, EC 2.7.1.167). Catalysed by D-beta-D-heptose 7-phosphate kinase / D-beta-D-heptose 1-phosphate adenosyltransferase: H744_2c3326.
3. D-glycero-beta-D-manno-Heptose 1,7-bisphosphate => D-glycero-beta-D-manno-Heptose 1-phosphate. D-glycero-beta-D-manno-Heptose 1,7-bisphosphate + H2O <=> D-glycero-beta-D-manno-Heptose 1-phosphate + Orthophosphate (R05647, EC 3.1.3.82). Catalysed by D-glycero-D-manno-heptose 1,7-bisphosphate phosphatase: H744_1c0472, H744_2c0952.
4. D-glycero-beta-D-manno-Heptose 1-phosphate => ADP-D-glycero-beta-D-manno-heptose. ATP + D-glycero-beta-D-manno-Heptose 1-phosphate <=> Diphosphate + ADP-D-glycero-beta-D-manno-heptose (R05644, EC 2.7.7.70). Catalysed by D-beta-D-heptose 7-phosphate kinase / D-beta-D-heptose 1-phosphate adenosyltransferase: H744_2c3326.
5. ADP-D-glycero-beta-D-manno-heptose <=> ADP-L-glycero-beta-D-manno-heptose (R05176, EC 5.1.3.20). Catalysed by ADP-L-glycero-D-manno-heptose 6-epimerase: H744_2c0487.

## CMP-KDO biosynthesis, ribulose-5P => CMP-KDO (module M00063, complete in this genome)
1. D-Ribulose 5-phosphate <=> D-Arabinose 5-phosphate. D-Arabinose 5-phosphate <=> D-Ribulose 5-phosphate (R01530, EC 5.3.1.13). Catalysed by arabinose-5-phosphate isomerase: H744_2c0668.
2. D-Arabinose 5-phosphate => 3-Deoxy-D-manno-octulosonate 8-phosphate. 3-Deoxy-D-manno-octulosonate 8-phosphate + Orthophosphate <=> Phosphoenolpyruvate + D-Arabinose 5-phosphate + H2O (R03254, EC 2.5.1.55). Catalysed by 2-dehydro-3-deoxyphosphooctonate aldolase (KDO 8-P synthase): H744_2c1040.
3. 3-Deoxy-D-manno-octulosonate 8-phosphate => 3-Deoxy-D-manno-octulosonate. 3-Deoxy-D-manno-octulosonate 8-phosphate + H2O <=> 3-Deoxy-D-manno-octulosonate + Orthophosphate (R03350, EC 3.1.3.45). Catalysed by 3-deoxy-D-manno-octulosonate 8-phosphate phosphatase (KDO 8-P phosphatase): H744_2c0667.
4. 3-Deoxy-D-manno-octulosonate => CMP-3-deoxy-D-manno-octulosonate. CTP + 3-Deoxy-D-manno-octulosonate <=> Diphosphate + CMP-3-deoxy-D-manno-octulosonate (R03351, EC 2.7.7.38). Catalysed by 3-deoxy-manno-octulosonate cytidylyltransferase (CMP-KDO synthetase): H744_2c1477.

## GDP-DDmanHep biosynthesis, sedoheptulose-7P => GDP-DDmanHep (module M01028, complete in this genome)
1. Sedoheptulose 7-phosphate <=> D-glycero-alpha-D-manno-Heptose 7-phosphate (R09769, EC 5.3.1.28). Catalysed by D-sedoheptulose 7-phosphate isomerase: H744_1c0467, H744_2c0977, H744_2c2397.
2. D-glycero-alpha-D-manno-Heptose 7-phosphate => D-glycero-alpha-D-manno-Heptose 1,7-bisphosphate. D-glycero-alpha-D-manno-Heptose 7-phosphate + ATP <=> D-glycero-alpha-D-manno-Heptose 1,7-bisphosphate + ADP (R09770, EC 2.7.1.168). Catalysed by D-glycero-alpha-D-manno-heptose-7-phosphate kinase: H744_1c0473, H744_2c2398.
3. D-glycero-alpha-D-manno-Heptose 1,7-bisphosphate => D-glycero-alpha-D-manno-Heptose 1-phosphate. D-glycero-alpha-D-manno-Heptose 1,7-bisphosphate + H2O <=> D-glycero-alpha-D-manno-Heptose 1-phosphate + Orthophosphate (R09771, EC 3.1.3.83). Catalysed by D-glycero-D-manno-heptose 1,7-bisphosphate phosphatase: H744_1c0472, H744_2c0952.
4. D-glycero-alpha-D-manno-Heptose 1-phosphate => GDP-D-glycero-alpha-D-manno-heptose. D-glycero-alpha-D-manno-Heptose 1-phosphate + GTP <=> GDP-D-glycero-alpha-D-manno-heptose + Diphosphate (R09772, EC 2.7.7.71). Catalysed by D-glycero-alpha-D-manno-heptose 1-phosphate guanylyltransferase: H744_2c2396.

## CMP-Neu5Ac biosynthesis, bacteria, UDP-GlcNAc => CMP-Neu5Ac (module M00922, complete in this genome)
1. UDP-N-acetyl-alpha-D-glucosamine => N-Acetyl-D-mannosamine. UDP-N-acetyl-alpha-D-glucosamine + H2O <=> N-Acetyl-D-mannosamine + UDP (R00414, EC 3.2.1.183). Catalysed by UDP-N-acetylglucosamine 2-epimerase (hydrolysing): H744_2c2920.
2. N-Acetyl-D-mannosamine => N-Acetylneuraminate. N-Acetylneuraminate + Orthophosphate <=> N-Acetyl-D-mannosamine + Phosphoenolpyruvate + H2O (R01804, EC 2.5.1.56). Catalysed by N-acetylneuraminate synthase: H744_2c2918.
3. N-Acetylneuraminate <=> CMP-N-acetylneuraminate. CTP + N-Acetylneuraminate <=> Diphosphate + CMP-N-acetylneuraminate (R01117, EC 2.7.7.43). Catalysed by N-acylneuraminate cytidylyltransferase: H744_2c2919.

## UDP-ManNAcA biosynthesis, UDP-GlcNAc => UDP-ManNAcA (module M01014, complete in this genome)
1. UDP-N-acetyl-alpha-D-glucosamine <=> UDP-N-acetyl-D-mannosamine (R00420, EC 5.1.3.14). Catalysed by UDP-N-acetylglucosamine 2-epimerase (non-hydrolysing): H744_2c2851.
2. UDP-N-acetyl-D-mannosamine => UDP-N-acetyl-D-mannosaminouronate. UDP-N-acetyl-D-mannosamine + 2 NAD+ + H2O <=> UDP-N-acetyl-D-mannosaminouronate + 2 NADH + 2 H+ (R03317, EC 1.1.1.336). Catalysed by UDP-N-acetyl-D-mannosaminuronic acid dehydrogenase: H744_2c2850.

## Further reactions
  UDP-N-acetyl-alpha-D-glucosamine => UDP-2-acetamido-4-dehydro-2,6-dideoxyglucose. UDP-N-acetyl-alpha-D-glucosamine <=> UDP-2-acetamido-4-dehydro-2,6-dideoxyglucose + H2O (R10266, EC 4.2.1.135). Catalysed by UDP-N-acetylglucosamine 4,6-dehydratase: H744_2c2861.
  UDP-glucose => UDP-glucuronate. UDP-glucose + H2O + 2 NAD+ <=> UDP-glucuronate + 2 NADH + 2 H+ (R00286, EC 1.1.1.22). Catalysed by UDPglucose 6-dehydrogenase: H744_2c2801.
  N-Acetyl-D-mannosamine 6-phosphate <=> N-Acetylneuraminate 9-phosphate. N-Acetylneuraminate 9-phosphate + Orthophosphate <=> N-Acetyl-D-mannosamine 6-phosphate + Phosphoenolpyruvate + H2O (R04435, EC 2.5.1.56). Catalysed by N-acetylneuraminate synthase: H744_2c2918.
  N-Glycoloyl-neuraminate <=> CMP-N-glycoloylneuraminate. CTP + N-Glycoloyl-neuraminate <=> Diphosphate + CMP-N-glycoloylneuraminate (R04215, EC 2.7.7.43). Catalysed by N-acylneuraminate cytidylyltransferase: H744_2c2919.
  D-Glucose 1-phosphate <=> UDP-glucose. UTP + D-Glucose 1-phosphate <=> Diphosphate + UDP-glucose (R00289, EC 2.7.7.9). Catalysed by UTP--glucose-1-phosphate uridylyltransferase: H744_2c2782, H744_2c2840; UTP---glucose-1-phosphate uridylyltransferase: H744_2c1631.
  N-Acetyl-alpha-D-glucosamine 1-phosphate => UDP-N-acetyl-alpha-D-glucosamine. UTP + N-Acetyl-alpha-D-glucosamine 1-phosphate <=> Diphosphate + UDP-N-acetyl-alpha-D-glucosamine (R00416, EC 2.7.7.23). Catalysed by bifunctional UDP-N-acetylglucosamine pyrophosphorylase / glucosamine-1-phosphate N-acetyltransferase: H744_2c0297, H744_2c2838.

## Modules complete in this genome
  CMP-KDO biosynthesis, ribulose-5P => CMP-KDO (M00063)
  ADP-LDmanHep biosynthesis, sedoheptulose-7P => ADP-LDmanHep (M00064)
  CMP-Neu5Ac biosynthesis, bacteria, UDP-GlcNAc => CMP-Neu5Ac (M00922)
  GDP-DDmanHep biosynthesis, sedoheptulose-7P => GDP-DDmanHep (M01028)
  UDP-ManNAcA biosynthesis, UDP-GlcNAc => UDP-ManNAcA (M01014)
